Redox Metabolism in Micromonospora coxensis DSM 45161
Subsystem of EMBL GEMs Micromonospora coxensis DSM 45161, a genome-scale metabolic model of Micromonospora coxensis DSM 45161. It holds 4 reactions and 5 genes.
The model file names no subsystems; reactions are grouped by the subsystem or pathway that their identifiers have in BiGG, VMH, KEGG or MetaCyc, so a group may be only a fragment of its pathway.

- Mycothiol (reduced) + Bimane → 2 H+ + Bimane conjugated mycothiol (mtb) in the cytosol. BMNMSHS, no gene assigned.
- ATP + L-Cysteine + 1D-myo-inositol 2-deoxy-D-glucopyranoside → AMP + 2 H+ + Diphosphate + Cys-1D-myo-inositol 2-deoxy-D-glucopyranoside in the cytosol. Cys-1D-myo-inositol 2-deoxy-D-glucopyranoside synthase, encoded by WP_088978747.1.
- Hydrogen peroxide + Methanol → Formaldehyde + 2 H2O in the cytosol. Peroxidase (multiple substrates) (EC 1.11.1.7), encoded by WP_088978854.1.
- Formaldehyde + H2O + NAD+ → Formate + 2 H+ + NADH in the cytosol. Aldehyde dehydrogenase  formaldehyde  NAD (EC 1.2.1.46), encoded by WP_088978701.1 or WP_088979133.1 or WP_088979531.1.